Organism: Mobilicoccus pelagius NBRC 104925. Proteins placed by automatic annotation (unreviewed entries).

Sub-pathway: CDP-diacylglycerol from sn-glycerol 3-phosphate
Step 3 of 3: phosphatidate cytidylyltransferase (EC 2.7.7.41). Genes: cdsA (MOPEL_007_00010, H5UN76)
  a 1,2-diacyl-sn-glycero-3-phosphate + CTP + H(+) = a CDP-1,2-diacyl-sn-glycerol + diphosphate [RHEA:16229]

Pathway: CDP-diacylglycerol biosynthesis (phospholipid metabolism) in Mobilicoccus pelagius NBRC 104925.
